# AA54G00004 targets

Organism: Aethionema arabicum
Source: PlantRegMap
Method: promoter motif matches that lie in conserved elements or pass the FunTFBS conservation filter

Targets with a functional binding site (FunTFBS) (11):
AA31G00122, AA61G00552, AA279G00002, AA4G00161, AA15G00137, AA2G00149, AA40G00063, AA21G00470, AA61G00591, AA53G00014, AA31G00823

Targets with a motif in a conserved element (77):
AA57G00047 AA32G00740 AA46G00140 AA10G00353 AA44G00205 AA44G00715 AA10G00364 AA472G00001 AA18G00018 AA18G00017 AA1G00096 AA37G00125 AA32G00580 AA7G00006 AA32G00327 AA57G00441 AA190G00005 AA26G00610 AA53G00541 AA32G01077 AA4G00147 AA41G00046 AA18G00043 AA44G00575 AA44G00604
AA1G00097 AA53G00583 AA16G00034 AA54G00406 AA8G00158 AA20G00040 AA72G00017 AA198G00010 AA53G00858 AA32G00741 AA60G00265 AA102G00046 AA53G00542 AA39G00051 AA21G00217 AA21G00129 AA26G00132 AA23G00091 AA53G01381 AA271G00005 AA31G00794 AA17G00051 AA79G00045 AA10G00049 AA3G00163
AA61G00183 AA29G00261 AA26G00231 AA31G00378 AA15G00277 AA57G00048 AA21G00484 AA29G00048 AA5G00114 AA1G00037 AA39G00266 AA18G00123 AA5G00118 AA39G00326 AA67G00006 AA46G00025 AA26G00110 AA32G00336 AA3G00216 AA54G00045 AA6G00147 AA39G00195 AA65G00205 AA40G00604 AA29G00161
AA497G00001 AA102G00120
